Organism: Mus musculus (translated from human by orthology)
Modification: phosphorylation

Substrates and sites (the sources may list a subunit or partner of the modifying enzyme):
- Plk1: Ser87 [KEA; PMID 12852856]

Enzyme: Ninl
Protein name: Ninein-like protein